RNA polymerase - Paraburkholderia bonniea
KEGG pathway pbon03020
Organism: Paraburkholderia bonniea (Prokaryotes > Bacteria > Betaproteobacteria > Paraburkholderia)
The steps and any description are KEGG's general ones. This genome's genes are matched to them by orthology.
Class: Genetic Information Processing > Transcription

## Genes
  rpoB (QS306_02350): DNA-directed RNA polymerase subunit beta [K03043; EC 2.7.7.6]
  rpoC (QS306_02355): DNA-directed RNA polymerase subunit beta' [K03046; EC 2.7.7.6]
  rpoA (QS306_02520): DNA-directed RNA polymerase subunit alpha [K03040; EC 2.7.7.6]
  rpoZ (QS306_04630): DNA-directed RNA polymerase subunit omega [K03060; EC 2.7.7.6]
